Target: Napsa
Organism: Rattus norvegicus (translated from human by orthology)
Evidence: text mining, prediction, high-throughput screens or automatic expansion of pathway diagrams; not curated as such by hand
Identifier: F7FL28

Text-mined or predicted regulation:
1. Transcription factors without a cited paper, each regulates transcription of Napsa: A0A0G2JXN7, A0A8I5ZMQ8, A6J8V5, Batf, Bcl11a, Chd2, E2f6, Ebf1, Ep300, F7EYG9, Gata2, Max, Mef2a, Mef2c, Nr2c2, Pax5, Rad21, Smc3, Sp1, Spi1, Tbp, Tcf12, Tfap2c, Usf2, Wrnip1, Yy1, Zeb1 [ENCODE-distal]; A0A0G2K331, Neurod1, Relb [ReMap, DoRothEA confidence D]; A6JIQ4 [ENCODE-distal, ENCODE-proximal]; Egr1 [ENCODE-distal, PAZAR, DoRothEA confidence D]